GMP biosynthesis in Sclerotinia borealis F-4128

Class: Purine metabolism. Proteins placed by automatic annotation (unreviewed entries).

Sub-pathway: GMP from XMP (L-Gln route)
Step 1 of 1: GMP synthase (glutamine-hydrolyzing) (EC 6.3.5.2). Genes: SBOR_9360 (W9C088)
  XMP + L-glutamine + ATP + H2O = GMP + L-glutamate + AMP + diphosphate + 2 H(+) [RHEA:11680]
